Fructose and mannose metabolism in Nosema ceranae (strain BRL01)
Subsystem of Path2Models BMID000000140802, a genome-scale metabolic model of Nosema ceranae (strain BRL01). It holds 9 reactions and 5 genes.
The model assigns no subsystems; reactions are grouped by the KEGG pathway of their KEGG reaction, so a group may be only a fragment of its pathway. Arrows are two-way because the pipeline did not curate directions.

1. D-fructose-1,6-bisphosphate D-glyceraldehyde-3-phosphate-lyase (glycerone-phosphate-forming) (MNXR2184_i), EC 4.1.2.13
   D-fructofuranose 1,6-bisphosphate(4-) <-> D-glyceraldehyde 3-phosphate + glycerone phosphate  (intracellular)
   Genes: NCER_100242

2. D-glyceraldehyde-3-phosphate aldose-ketose-isomerase (MNXR5115_i), EC 5.3.1.1
   glycerone phosphate <-> D-glyceraldehyde 3-phosphate  (intracellular)
   Genes: NCER_100030

3. D-Fructose 1-phosphate D-glyceraldehyde-3-phosphate-lyase (MNXR2185_i), EC 4.1.2.13
   D-glyceraldehyde + glycerone phosphate <-> D-fructofuranose 1-phosphate(2-)  (intracellular)
   Genes: NCER_100242

4. ATP:D-fructose-6-phosphate 1-phosphotransferase (MNXR39694_i), EC 2.7.1.11
   H(+) + D-fructofuranose 1,6-bisphosphate(4-) + ADP <-> ATP + beta-D-fructofuranose 6-phosphate(2-)  (intracellular)
   Genes: NCER_102427

5. ATP:D-fructose 6-phosphotransferase (MNXR35952_i), EC 2.7.1.1, 2.7.1.4
   H(+) + ADP + beta-D-fructofuranose 6-phosphate(2-) <-> beta-D-fructofuranose + ATP  (intracellular)
   Genes: NCER_101108

6. D-Fructose-1,6-bisphosphate 1-phosphohydrolase (MNXR39683_i), EC 3.1.3.11
   H2O + D-fructofuranose 1,6-bisphosphate(4-) <-> beta-D-fructofuranose 6-phosphate(2-) + phosphate  (intracellular)
   Genes: NCER_102427

7. D-mannose 6-phosphate 1,6-phosphomutase (MNXR4351_i), EC 5.4.2.8
   alpha-D-mannose 1-phosphate(2-) <-> D-mannopyranose 6-phosphate(2-)  (intracellular)
   Genes: NCER_102330

8. ATP:D-mannose 6-phosphotransferase (MNXR2949_i), EC 2.7.1.1, 2.7.1.7
   H(+) + D-mannopyranose 6-phosphate(2-) + ADP <-> D-mannopyranose + ATP  (intracellular)
   Genes: NCER_101108

9. Protein-N(pai)-phosphohistidine:sugar N(pai)-phosphotransferase (MNXR15097_i), EC 2.7.1.69
   2 H(+) + D-mannopyranose 6-phosphate(2-) + Protein histidine <-> D-mannopyranose + Protein N(pi)-phospho-L-histidine  (intracellular)
   Genes: NCER_101108

Genes: NCER_100242, NCER_100030, NCER_102427, NCER_101108, NCER_102330